# Adamts9
Organism: Rattus norvegicus (translated from human by orthology)
Evidence: text mining, prediction, high-throughput screens or automatic expansion of pathway diagrams; not curated as such by hand
Identifier: D3ZMB0

Text-mined or predicted regulation:
- A6HC66 regulates transcription of Adamts9 [ARACNe-GTEx, HTRIdb, PAZAR, DoRothEA confidence D; PMID 19828020]
- Foxa1 regulates transcription of Adamts9 [PAZAR, DoRothEA confidence D; PMID 21572391]
- Transcription factors without a cited paper, each regulates transcription of Adamts9: A0A8I5ZMQ8, A6IHU9, Egr1, Fos, Gata2, Gata3, Hnf4a, Prdm14, Tal1, Tfap2c, Tp53 [PAZAR, DoRothEA confidence D]; A0A8I6ADX8, A0A8I6APA0, A0A8I6GBK7, A6HB98, Arnt, Eomes, Etv6, Lef1, Ncoa2, Ncoa3, Pou4f2, Tfap2a, Zfp1007l1, Zfp273l-ps1 [ReMap, DoRothEA confidence D]; Esr1 [PAZAR, ReMap, DoRothEA confidence B]; Ets1 [ARACNe-GTEx, ReMap, DoRothEA confidence C]